S-adenosyl-L-methionine biosynthesis in Polynucleobacter tropicus

Class: Amino-acid biosynthesis. Proteins placed by automatic annotation (unreviewed entries).

Sub-pathway: S-adenosyl-L-methionine from L-methionine
Step 1 of 1: methionine adenosyltransferase (EC 2.5.1.6). Genes: metK (DCO17_09975, A0A6M9Q2K9)
  L-methionine + ATP + H2O = S-adenosyl-L-methionine + phosphate + diphosphate [RHEA:21080]
